Predicted complex PSD4-SNX17
Organism: Homo sapiens
Complex Portal accession: CPX-24690

Components:
- SNX17 (Sorting nexin-17, UniProt Q15036)
- PSD4 (PH and SEC7 domain-containing protein 4, UniProt Q8NDX1)

hu.MAP: huMAP3_07934.1
Evidence: machine learning method evidence used in automatic assertion (ECO:0008004)